Organism: Halobacterium salinarum NRC-1. Proteins placed by automatic annotation (unreviewed entries).

Member: pyruvate, water dikinase (EC 2.7.9.2). Genes: ppsA (VNG_0330G, Q9HSA1)
  pyruvate + ATP + H2O = phosphoenolpyruvate + AMP + phosphate + 2 H(+) [RHEA:11364]

Pathway: gluconeogenesis (carbohydrate biosynthesis) in Halobacterium salinarum NRC-1.
